L-histidine biosynthesis in Desulfoluna butyratoxydans

Class: Amino-acid biosynthesis. Proteins placed by automatic annotation (unreviewed entries).

Sub-pathway: L-histidine from 5-phospho-alpha-D-ribose 1-diphosphate
Step 1 of 9: ATP phosphoribosyltransferase (EC 2.4.2.17). Genes: hisG (MSL71_17700, A0A4U8YJY7), hisG (MSL71_38970, A0A4U8YR85)
  1-(5-phospho-beta-D-ribosyl)-ATP + diphosphate = 5-phospho-alpha-D-ribose 1-diphosphate + ATP [RHEA:18473]
Step 2 of 9: phosphoribosyl-ATP diphosphatase (EC 3.6.1.31). Genes: hisE (MSL71_38980, A0A4U8YPR0)
  1-(5-phospho-beta-D-ribosyl)-ATP + H2O = 1-(5-phospho-beta-D-ribosyl)-5'-AMP + diphosphate + H(+) [RHEA:22828]
Step 3 of 9: phosphoribosyl-AMP cyclohydrolase (EC 3.5.4.19); phosphoribosyl-ATP diphosphatase (EC 3.6.1.31). Genes: hisI (MSL71_17690, A0A4U8YJZ4)
  1-(5-phospho-beta-D-ribosyl)-5'-AMP + H2O = 1-(5-phospho-beta-D-ribosyl)-5-[(5-phospho-beta-D-ribosylamino)methylideneamino]imidazole-4-carboxamide [RHEA:20049]
  1-(5-phospho-beta-D-ribosyl)-ATP + H2O = 1-(5-phospho-beta-D-ribosyl)-5'-AMP + diphosphate + H(+) [RHEA:22828]
Step 5 of 9: imidazole glycerol-phosphate synthase (EC 4.3.2.10). Genes: hisF (MSL71_12660, A0A4U8YJ43)
  5-[(5-phospho-1-deoxy-D-ribulos-1-ylimino)methylamino]-1-(5-phospho-beta-D-ribosyl)imidazole-4-carboxamide + L-glutamine = D-erythro-1-(imidazol-4-yl)glycerol 3-phosphate + 5-amino-1-(5-phospho-beta-D-ribosyl)imidazole-4-carboxamide + L-glutamate + H(+) [RHEA:24793]
Step 5 of 9: imidazole glycerol-phosphate synthase (EC 4.3.2.10); glutaminase (EC 3.5.1.2). Genes: hisH (MSL71_12650, A0A4U8YJM2)
  5-[(5-phospho-1-deoxy-D-ribulos-1-ylimino)methylamino]-1-(5-phospho-beta-D-ribosyl)imidazole-4-carboxamide + L-glutamine = D-erythro-1-(imidazol-4-yl)glycerol 3-phosphate + 5-amino-1-(5-phospho-beta-D-ribosyl)imidazole-4-carboxamide + L-glutamate + H(+) [RHEA:24793]
  L-glutamine + H2O = L-glutamate + NH4(+) [RHEA:15889]
Step 6 of 9: imidazoleglycerol-phosphate dehydratase (EC 4.2.1.19). Genes: hisB (MSL71_23590, A0A4U8YM16)
  D-erythro-1-(imidazol-4-yl)glycerol 3-phosphate = 3-(imidazol-4-yl)-2-oxopropyl phosphate + H2O [RHEA:11040]
Step 7 of 9: histidinol-phosphate transaminase (EC 2.6.1.9). Genes: hisC (MSL71_27820, A0A4U8YM69)
  L-histidinol phosphate + 2-oxoglutarate = 3-(imidazol-4-yl)-2-oxopropyl phosphate + L-glutamate [RHEA:23744]
Step 8 of 9: histidinol-phosphatase (EC 3.1.3.15). Genes: MSL71_9730 (A0A4U8YI54)
  L-histidinol phosphate + H2O = L-histidinol + phosphate [RHEA:14465]
Step 9 of 9: histidinol dehydrogenase (EC 1.1.1.23). Genes: hisD (MSL71_17980, A0A4U8YL66)
  L-histidinol + 2 NAD(+) + H2O = L-histidine + 2 NADH + 3 H(+) [RHEA:20641]
